# Protein biosynthesis > organelle machinery > translation initiation

Organism: Arabidopsis thaliana
Source: MapMan bin assignment (PLAZA 5.0)

Protein biosynthesis > organelle machinery > translation initiation > methionyl-tRNA formyltransferase (1):
pde194

Protein biosynthesis > organelle machinery > translation initiation > initiation factor (IF-1) (1):
AT4G11175

Protein biosynthesis > organelle machinery > translation initiation > initiation factor (IF-2) (2):
- FUG1 (Translation initiation factor 2, small GTP-binding protein)
- AT4G11160 (Translation initiation factor 2, small GTP-binding protein)

Protein biosynthesis > organelle machinery > translation initiation > initiation factor (IF-3) (3):
- AT1G34360 (translation initiation factor 3 (IF-3) family protein)
- AT2G24060 (Translation initiation factor 3 protein)
- AT4G30690 (Translation initiation factor 3 protein)

Identifier: 17.7.3
Parent bin: Protein biosynthesis > organelle machinery
Child terms with annotated genes: Protein biosynthesis > organelle machinery > translation initiation > methionyl-tRNA formyltransferase (1); Protein biosynthesis > organelle machinery > translation initiation > initiation factor (IF-1) (1); Protein biosynthesis > organelle machinery > translation initiation > initiation factor (IF-2) (2); Protein biosynthesis > organelle machinery > translation initiation > initiation factor (IF-3) (3)
